Lipoprotein biosynthesis (diacylglyceryl transfer) in Campylobacter rectus RM3267

Class: Protein modification. Proteins placed by automatic annotation (unreviewed entries).

Member: phosphatidylglycerol--prolipoprotein diacylglyceryl transferase (EC 2.5.1.145). Genes: lgt (CAMRE0001_1146, B9D0E4)
  L-cysteinyl-[prolipoprotein] + a 1,2-diacyl-sn-glycero-3-phospho-(1'-sn-glycerol) = an S-1,2-diacyl-sn-glyceryl-L-cysteinyl-[prolipoprotein] + sn-glycerol 1-phosphate + H(+) [RHEA:56712]
